Naphthalene degradation - Sulfolobus sp. E11-6
KEGG pathway sulo00626
Organism: Sulfolobus sp. E11-6 (Prokaryotes > Archaea > Thermoproteota > Sulfolobus)
Genes are placed on KEGG's reference pathway by orthology. The organism may not use every step.
Class: Metabolism > Xenobiotics biodegradation and metabolism

## Reactions
- 1-Hydroxymethylnaphthalene => 1-Naphthaldehyde. 1-Hydroxymethylnaphthalene + NAD+ <=> 1-Naphthaldehyde + NADH + H+ (R06917, EC 1.1.1.1). Catalysed by alcohol dehydrogenase: GFS33_07730; alcohol dehydrogenase, propanol-preferring: GFS33_08020, GFS33_10310, GFS33_10685, GFS33_08215.
- (2-Naphthyl)methanol => 2-Naphthaldehyde. (2-Naphthyl)methanol + NAD+ <=> 2-Naphthaldehyde + NADH + H+ (R06927, EC 1.1.1.1). Catalysed by alcohol dehydrogenase: GFS33_07730; alcohol dehydrogenase, propanol-preferring: GFS33_08020, GFS33_10310, GFS33_10685, GFS33_08215.
